Pathway: Glycolysis / Gluconeogenesis - 'Nostoc azollae' 0708
KEGG pathway naz00010
Organism: 'Nostoc azollae' 0708 (Prokaryotes > Bacteria > Cyanobacteriota > Trichormus)
Projected from a reference pathway through KEGG orthologs, so not all of it need apply to this organism.
Only part of this genome's gene assignments is listed here.
Class: Metabolism > Carbohydrate metabolism

## Glycolysis, core module involving three-carbon compounds (module M00002, complete in this genome)
(1) Glycerone phosphate <=> D-Glyceraldehyde 3-phosphate. D-Glyceraldehyde 3-phosphate <=> Glycerone phosphate (R01015, EC 5.3.1.1). Catalysed by triosephosphate isomerase (TIM): Aazo_1078.
(2) D-Glyceraldehyde 3-phosphate <=> 3-Phospho-D-glyceroyl phosphate. D-Glyceraldehyde 3-phosphate + Orthophosphate + NAD+ <=> 3-Phospho-D-glyceroyl phosphate + NADH + H+ (R01061, EC 1.2.1.59). Catalysed by glyceraldehyde-3-phosphate dehydrogenase (NAD(P)+) (phosphorylating): Aazo_0813. Alternatively: D-Glyceraldehyde 3-phosphate + Orthophosphate + NADP+ <=> 3-Phospho-D-glyceroyl phosphate + NADPH + H+ (R01063, EC 1.2.1.59). Catalysed by glyceraldehyde-3-phosphate dehydrogenase (NAD(P)+) (phosphorylating): Aazo_0813.
(3) 3-Phospho-D-glyceroyl phosphate <=> 3-Phospho-D-glycerate. ATP + 3-Phospho-D-glycerate <=> ADP + 3-Phospho-D-glyceroyl phosphate (R01512, EC 2.7.2.3). Catalysed by phosphoglycerate kinase: Aazo_4275.
(4) 3-Phospho-D-glycerate <=> 2-Phospho-D-glycerate. 2-Phospho-D-glycerate <=> 3-Phospho-D-glycerate (R01518, EC 5.4.2.12). Catalysed by 2,3-bisphosphoglycerate-independent phosphoglycerate mutase: Aazo_2546.
(5) 2-Phospho-D-glycerate <=> Phosphoenolpyruvate. 2-Phospho-D-glycerate <=> Phosphoenolpyruvate + H2O (R00658, EC 4.2.1.11). Catalysed by enolase 1/2/3: Aazo_1631.
(6) Phosphoenolpyruvate => Pyruvate. ATP + Pyruvate <=> ADP + Phosphoenolpyruvate (R00200, EC 2.7.1.40). Catalysed by pyruvate kinase: Aazo_2208.

## Pyruvate oxidation, pyruvate => acetyl-CoA (module M00307, complete in this genome)
(1) Pyruvate + Thiamin diphosphate => 2-(alpha-Hydroxyethyl)thiamine diphosphate. Pyruvate + Thiamin diphosphate <=> 2-(alpha-Hydroxyethyl)thiamine diphosphate + CO2 (R00014, EC 1.2.4.1). Catalysed by pyruvate dehydrogenase E1 component subunit alpha: Aazo_2058; pyruvate dehydrogenase E1 component subunit beta: Aazo_4540.
(2) 2-(alpha-Hydroxyethyl)thiamine diphosphate + Enzyme N6-(lipoyl)lysine <=> [Dihydrolipoyllysine-residue acetyltransferase] S-acetyldihydrolipoyllysine + Thiamin diphosphate (R03270, EC 1.2.4.1). Catalysed by pyruvate dehydrogenase E1 component subunit alpha: Aazo_2058; pyruvate dehydrogenase E1 component subunit beta: Aazo_4540.
(3) [Dihydrolipoyllysine-residue acetyltransferase] S-acetyldihydrolipoyllysine <=> Acetyl-CoA + Enzyme N6-(dihydrolipoyl)lysine. Acetyl-CoA + Enzyme N6-(dihydrolipoyl)lysine <=> CoA + [Dihydrolipoyllysine-residue acetyltransferase] S-acetyldihydrolipoyllysine (R02569, EC 2.3.1.12). Catalysed by pyruvate dehydrogenase E2 component (dihydrolipoyllysine-residue acetyltransferase): Aazo_1439.
* Alternative to steps 1-3: Pyruvate => Acetyl-CoA. Pyruvate + CoA + NAD+ <=> Acetyl-CoA + CO2 + NADH + H+ (R00209, EC 1.2.1.104). Catalysed by pyruvate dehydrogenase E1 component subunit alpha: Aazo_2058; pyruvate dehydrogenase E1 component subunit beta: Aazo_4540; dihydrolipoyl dehydrogenase: Aazo_0099; pyruvate dehydrogenase E2 component (dihydrolipoyllysine-residue acetyltransferase): Aazo_1439.
(4) Enzyme N6-(dihydrolipoyl)lysine <=> Enzyme N6-(lipoyl)lysine. Enzyme N6-(dihydrolipoyl)lysine + NAD+ <=> Enzyme N6-(lipoyl)lysine + NADH + H+ (R07618, EC 1.8.1.4). Catalysed by dihydrolipoyl dehydrogenase: Aazo_0099.

## Glycolysis (Embden-Meyerhof pathway), glucose => pyruvate (module M00001, partly present)
(1) alpha-D-Glucose => alpha-D-Glucose 6-phosphate. ATP + alpha-D-Glucose <=> ADP + alpha-D-Glucose 6-phosphate (R01786, EC 2.7.1.2). Catalysed by glucokinase: Aazo_0771; glucokinase: Aazo_1566. Alternatively: Polyphosphate + alpha-D-Glucose <=> Polyphosphate + alpha-D-Glucose 6-phosphate (R02189, EC 2.7.1.63). Catalysed by polyphosphate glucokinase: Aazo_3899.
(2) alpha-D-Glucose 6-phosphate <=> D-Fructose 6-phosphate (R13199, EC 5.3.1.9). Catalysed by glucose-6-phosphate isomerase: Aazo_2767.
(3) D-Fructose 6-phosphate => D-Fructose 1,6-bisphosphate. Reaction R00756 or R05805.
(4) D-Fructose 1,6-bisphosphate <=> Glycerone phosphate + D-Glyceraldehyde 3-phosphate (R01068, EC 4.1.2.13). Catalysed by fructose-bisphosphate aldolase, class II: Aazo_4602; fructose-bisphosphate aldolase, class I: Aazo_2437.
(5) Glycerone phosphate <=> D-Glyceraldehyde 3-phosphate. Reaction R01015 (Aazo_1078), as in step 1 of module M00002.
(6) D-Glyceraldehyde 3-phosphate <=> 3-Phospho-D-glyceroyl phosphate. Reaction R01061 (Aazo_0813), as in step 2 of module M00002. Alternatively: Reaction R01063 (Aazo_0813), as in step 2 of module M00002.
(7) 3-Phospho-D-glyceroyl phosphate <=> 3-Phospho-D-glycerate. Reaction R01512 (Aazo_4275), as in step 3 of module M00002.
(8) 3-Phospho-D-glycerate <=> 2-Phospho-D-glycerate. Reaction R01518 (Aazo_2546), as in step 4 of module M00002.
(9) 2-Phospho-D-glycerate <=> Phosphoenolpyruvate. Reaction R00658 (Aazo_1631), as in step 5 of module M00002.
(10) Phosphoenolpyruvate => Pyruvate. Reaction R00200 (Aazo_2208), as in step 6 of module M00002.

## Further reactions
* D-Fructose 1,6-bisphosphate => D-Fructose 6-phosphate. D-Fructose 1,6-bisphosphate + H2O <=> D-Fructose 6-phosphate + Orthophosphate (R00762, EC 3.1.3.11). Catalysed by fructose-1,6-bisphosphatase I: Aazo_1089; fructose-1,6-bisphosphatase II / sedoheptulose-1,7-bisphosphatase: Aazo_2776.
* beta-D-Glucose => beta-D-Glucose 6-phosphate. ATP + beta-D-Glucose <=> ADP + beta-D-Glucose 6-phosphate (R01600, EC 2.7.1.2). Catalysed by glucokinase: Aazo_0771; glucokinase: Aazo_1566.
* beta-D-Glucose => beta-D-Glucose 6-phosphate. Polyphosphate + beta-D-Glucose <=> Polyphosphate + beta-D-Glucose 6-phosphate (R02187, EC 2.7.1.63). Catalysed by polyphosphate glucokinase: Aazo_3899.
* alpha-D-Glucose 6-phosphate <=> beta-D-Glucose 6-phosphate (R02739, EC 5.3.1.9). Catalysed by glucose-6-phosphate isomerase: Aazo_2767.
* alpha-D-Glucose 6-phosphate <=> beta-D-Fructose 6-phosphate (R02740, EC 5.3.1.9). Catalysed by glucose-6-phosphate isomerase: Aazo_2767.
* Pyruvate <=> Phosphoenolpyruvate. ATP + Pyruvate + H2O <=> AMP + Phosphoenolpyruvate + Orthophosphate (R00199, EC 2.7.9.2). Catalysed by pyruvate, water dikinase: Aazo_0133.
* Acetate => Acetyl-CoA. ATP + Acetate + CoA <=> AMP + Diphosphate + Acetyl-CoA (R00235, EC 6.2.1.1). Catalysed by acetyl-CoA synthetase: Aazo_5037.
* Acetaldehyde <=> Acetate. Acetaldehyde + NAD+ + H2O <=> Acetate + NADH + H+ (R00710, EC 1.2.1.3). Catalysed by aldehyde dehydrogenase (NAD+): Aazo_2358.
* Ethanol <=> Acetaldehyde. Ethanol + NAD+ <=> Acetaldehyde + NADH + H+ (R00754, EC 1.1.1.1). Catalysed by S-(hydroxymethyl)glutathione dehydrogenase / alcohol dehydrogenase: Aazo_4639.

## Modules complete in this genome
* Glycolysis, core module involving three-carbon compounds (M00002)
* Pyruvate oxidation, pyruvate => acetyl-CoA (M00307)
